Organism: Xenopus tropicalis

Inferred computationally, by protein orthology, from the curated human pathway; names of forms and residue numbers follow that pathway's proteins.

Steps:

Reaction 1: APEX1 mediates endonucleolytic cleavage at the 5' side of the AP site
APEX1:AP-dsDNA → APEX1:SSB(AP->5'-dRP)-dsDNA
Takes place in: nucleoplasm
Enzyme or catalyst: APEX1:AP-dsDNA, DNA endonuclease activity (active unit: APEX1)
Where:
  APEX1:AP-dsDNA = complex of APEX1, Ghost homologue of AP-dsDNA
  APEX1:SSB(AP->5'-dRP)-dsDNA = complex of APEX1, Ghost homologue of SSB(AP->5'-dRP)-dsDNA
References, PMID: 9724657, 9207062, 7608159, 9804798
Follows, from another pathway: Displacement of UNG glycosylase by APEX1 at the AP site; Displacement of TDG glycosylase by APEX1 at the AP site; Displacement of SMUG1 glycosylase by APEX1 at the AP site; Displacement of NTHL1 glycosylase by APEX1 at the AP site; Displacement of MBD4 glycosylase by APEX1 at the AP site; Displacement of OGG1 glycosylase by APEX1 at the AP site; Displacement of MUTYH glycosylase by APEX1 at the AP site; Displacement of MPG glycosylase by APEX1 at the AP site
Leads on, in another pathway, to: Oxidative damage to the AP site; Recruitment of POLB to the AP site

Genes (sub-pathways included) (19): adprs, apex1, fen1, lig1, lig3, mbd4, mpg, mutyh, neil1, nthl1, ogg1, parg, parp1, pnkp, polb, smug1, tdg, ung, xrcc1

Name of the pathway: Resolution of Abasic Sites (AP sites)
Reactome R-XTR-73933; GO: base-excision repair, gap-filling (GO:0006287)

Part of: Base Excision Repair
Child pathways:
- APEX1-Independent Resolution of AP Sites via the Single Nucleotide Replacement Pathway
- Displacement of DNA glycosylase by APEX1
- Resolution of AP sites via the single-nucleotide replacement pathway
- Resolution of AP sites via the multiple-nucleotide patch replacement pathway

References, PMID: 9207062, 9214649, 19329425, 15871698, 16982218, 8978692, 9804798, 17395641, 11601988, 7608159, 11440997, 15260972, 15556996